MapMan bin: External stimuli response > light > red/far red light > substrate adaptor module of CUL4-DDB1 ubiquitin ligase complex > component COP1
Species: Trochodendron aralioides
Database: MapMan bin assignment (PLAZA 5.0)
Identifier: 26.1.1.3.1
Parent bin: External stimuli response > light > red/far red light > substrate adaptor module of CUL4-DDB1 ubiquitin ligase complex

Genes assigned to this bin (1):
- TAR629G2523
